Lipoprotein biosynthesis (N-acyl transfer) in Limimaricola hongkongensis DSM 17492

Class: Protein modification. Proteins placed by automatic annotation (unreviewed entries).

Member: apolipoprotein N-acyltransferase (EC 2.3.1.269). Genes: lnt (Lokhon_02455, A0A017H9I1)
  N-terminal S-1,2-diacyl-sn-glyceryl-L-cysteinyl-[lipoprotein] + a glycerophospholipid = N-acyl-S-1,2-diacyl-sn-glyceryl-L-cysteinyl-[lipoprotein] + a 2-acyl-sn-glycero-3-phospholipid + H(+) [RHEA:48228]
